A KEGG organism pathway
Organism: Solobacterium moorei (Prokaryotes > Bacteria > other Bacillota > Solobacterium)
Projected from a reference pathway through KEGG orthologs, so not all of it need apply to this organism.

Reaction sequence 1 (genes listed for only part of it):
1. Tetrahydrofolate <=> 5,10-Methylenetetrahydrofolate. Reaction R00945. No gene is listed for this step.
2. 5,10-Methylenetetrahydrofolate <=> 5,10-Methenyltetrahydrofolate. 5,10-Methylenetetrahydrofolate + NADP+ <=> 5,10-Methenyltetrahydrofolate + NADPH (R01220, EC 1.5.1.5). Catalysed by methylenetetrahydrofolate dehydrogenase (NADP+) / methenyltetrahydrofolate cyclohydrolase: folD (RGT18_01470).
3. 5,10-Methenyltetrahydrofolate <=> 10-Formyltetrahydrofolate. 5,10-Methenyltetrahydrofolate + H2O <=> 10-Formyltetrahydrofolate + H+ (R01655, EC 3.5.4.9). Catalysed by methylenetetrahydrofolate dehydrogenase (NADP+) / methenyltetrahydrofolate cyclohydrolase: folD.
4. 10-Formyltetrahydrofolate <=> Tetrahydrofolate. Tetrahydrofolate + Formate + ATP <=> ADP + Orthophosphate + 10-Formyltetrahydrofolate (R00943, EC 6.3.4.3). Catalysed by formate--tetrahydrofolate ligase: RGT18_00150.

Further reactions:
  Folinic acid => 5,10-Methenyltetrahydrofolate. ATP + Folinic acid + H+ <=> ADP + Orthophosphate + 5,10-Methenyltetrahydrofolate (R02301, EC 6.3.3.2). Catalysed by 5-formyltetrahydrofolate cyclo-ligase: RGT18_12740.
  5,10-Methenyltetrahydrofolate => Tetrahydrofolate. 5'-Phosphoribosylglycinamide + 5,10-Methenyltetrahydrofolate + H2O <=> 5'-Phosphoribosyl-N-formylglycinamide + Tetrahydrofolate (R04326, EC 2.1.2.2). Catalysed by phosphoribosylglycinamide formyltransferase 1: purN (RGT18_25380).
  10-Formyltetrahydrofolate => Tetrahydrofolate. L-Methionyl-tRNA + 10-Formyltetrahydrofolate <=> Tetrahydrofolate + N-Formylmethionyl-tRNA (R03940, EC 2.1.2.9). Catalysed by methionyl-tRNA formyltransferase: fmt (RGT18_11390).
  10-Formyltetrahydrofolate <=> Tetrahydrofolate. 10-Formyltetrahydrofolate + 5'-Phosphoribosylglycinamide <=> Tetrahydrofolate + 5'-Phosphoribosyl-N-formylglycinamide (R04325, EC 2.1.2.2). Catalysed by phosphoribosylglycinamide formyltransferase 1: purN.
  10-Formyltetrahydrofolate <=> Tetrahydrofolate. 10-Formyltetrahydrofolate + 1-(5'-Phosphoribosyl)-5-amino-4-imidazolecarboxamide <=> Tetrahydrofolate + 1-(5'-Phosphoribosyl)-5-formamido-4-imidazolecarboxamide (R04560, EC 2.1.2.3). Catalysed by phosphoribosylaminoimidazolecarboxamide formyltransferase / IMP cyclohydrolase: RGT18_25400.

Name of this pathway: One carbon pool by folate - Solobacterium moorei
KEGG pathway smoe00670
Class: Metabolism > Metabolism of cofactors and vitamins
